# Purine metabolism - Chlorocebus sabaeus (green monkey)
KEGG pathway csab00230
Organism: Chlorocebus sabaeus (green monkey) (Eukaryotes > Animals > Mammals > Primates)
Genes are placed on KEGG's reference pathway by orthology. The organism may not use every step.
Class: Metabolism > Nucleotide metabolism

De novo purine biosynthesis, PRPP + glutamine => IMP (module M00048, complete in this genome):
(1) 5-Phospho-alpha-D-ribose 1-diphosphate + L-Glutamine => 5-Phosphoribosylamine. 5-Phosphoribosylamine + Diphosphate + L-Glutamate <=> L-Glutamine + 5-Phospho-alpha-D-ribose 1-diphosphate + H2O (R01072, EC 2.4.2.14). Catalysed by amidophosphoribosyltransferase: PPAT (103235648).
(2) 5-Phosphoribosylamine => 5'-Phosphoribosylglycinamide. ATP + 5-Phosphoribosylamine + Glycine <=> ADP + Orthophosphate + 5'-Phosphoribosylglycinamide (R04144, EC 6.3.4.13). Catalysed by phosphoribosylamine--glycine ligase / phosphoribosylglycinamide formyltransferase / phosphoribosylformylglycinamidine cyclo-ligase: GART (103216649).
(3) 5'-Phosphoribosylglycinamide => 5'-Phosphoribosyl-N-formylglycinamide. 10-Formyltetrahydrofolate + 5'-Phosphoribosylglycinamide <=> Tetrahydrofolate + 5'-Phosphoribosyl-N-formylglycinamide (R04325, EC 2.1.2.2). Catalysed by phosphoribosylamine--glycine ligase / phosphoribosylglycinamide formyltransferase / phosphoribosylformylglycinamidine cyclo-ligase: GART.
(4) 5'-Phosphoribosyl-N-formylglycinamide => 2-(Formamido)-N1-(5'-phosphoribosyl)acetamidine. ATP + 5'-Phosphoribosyl-N-formylglycinamide + L-Glutamine + H2O <=> ADP + Orthophosphate + 2-(Formamido)-N1-(5'-phosphoribosyl)acetamidine + L-Glutamate (R04463, EC 6.3.5.3). Catalysed by phosphoribosylformylglycinamidine synthase: PFAS (103242352).
(5) 2-(Formamido)-N1-(5'-phosphoribosyl)acetamidine => Aminoimidazole ribotide. ATP + 2-(Formamido)-N1-(5'-phosphoribosyl)acetamidine <=> ADP + Orthophosphate + Aminoimidazole ribotide (R04208, EC 6.3.3.1). Catalysed by phosphoribosylamine--glycine ligase / phosphoribosylglycinamide formyltransferase / phosphoribosylformylglycinamidine cyclo-ligase: GART.
(6) Aminoimidazole ribotide => 5-Carboxyamino-1-(5-phospho-D-ribosyl)imidazole. Reaction R07404. No gene is listed for this step.
(7) 5-Carboxyamino-1-(5-phospho-D-ribosyl)imidazole <=> 1-(5-Phospho-D-ribosyl)-5-amino-4-imidazolecarboxylate. Reaction R07405. No gene is listed for this step.
- Alternative to steps 6-7: Aminoimidazole ribotide <=> 1-(5-Phospho-D-ribosyl)-5-amino-4-imidazolecarboxylate. 1-(5-Phospho-D-ribosyl)-5-amino-4-imidazolecarboxylate <=> Aminoimidazole ribotide + CO2 (R04209, EC 4.1.1.21). Catalysed by phosphoribosylaminoimidazole carboxylase / phosphoribosylaminoimidazole-succinocarboxamide synthase: 103237366, 103235649.
(8) 1-(5-Phospho-D-ribosyl)-5-amino-4-imidazolecarboxylate <=> 1-(5'-Phosphoribosyl)-5-amino-4-(N-succinocarboxamide)-imidazole. ATP + 1-(5-Phospho-D-ribosyl)-5-amino-4-imidazolecarboxylate + L-Aspartate <=> ADP + Orthophosphate + 1-(5'-Phosphoribosyl)-5-amino-4-(N-succinocarboxamide)-imidazole (R04591, EC 6.3.2.6). Catalysed by phosphoribosylaminoimidazole carboxylase / phosphoribosylaminoimidazole-succinocarboxamide synthase: 103237366, 103235649.
(9) 1-(5'-Phosphoribosyl)-5-amino-4-(N-succinocarboxamide)-imidazole <=> 1-(5'-Phosphoribosyl)-5-amino-4-imidazolecarboxamide. 1-(5'-Phosphoribosyl)-5-amino-4-(N-succinocarboxamide)-imidazole <=> Fumarate + 1-(5'-Phosphoribosyl)-5-amino-4-imidazolecarboxamide (R04559, EC 4.3.2.2). Catalysed by adenylosuccinate lyase: ADSL (103223632).
(10) 1-(5'-Phosphoribosyl)-5-amino-4-imidazolecarboxamide => 1-(5'-Phosphoribosyl)-5-formamido-4-imidazolecarboxamide. 10-Formyltetrahydrofolate + 1-(5'-Phosphoribosyl)-5-amino-4-imidazolecarboxamide <=> Tetrahydrofolate + 1-(5'-Phosphoribosyl)-5-formamido-4-imidazolecarboxamide (R04560, EC 2.1.2.3). Catalysed by phosphoribosylaminoimidazolecarboxamide formyltransferase / IMP cyclohydrolase: ATIC (103217795).
(11) 1-(5'-Phosphoribosyl)-5-formamido-4-imidazolecarboxamide <=> IMP. IMP + H2O <=> 1-(5'-Phosphoribosyl)-5-formamido-4-imidazolecarboxamide (R01127, EC 3.5.4.10). Catalysed by phosphoribosylaminoimidazolecarboxamide formyltransferase / IMP cyclohydrolase: ATIC.

Adenine ribonucleotide degradation, AMP => Urate (module M00958, complete in this genome):
(1) AMP => IMP. AMP + H2O <=> IMP + Ammonia (R00181, EC 3.5.4.6). Catalysed by AMP deaminase: AMPD3 (103240330), AMPD1 (103224170), AMPD2 (103224281).
(2) IMP => Inosine. IMP + H2O <=> Inosine + Orthophosphate (R01126, EC 3.1.3.5). Catalysed by 5'-nucleotidase: NT5C1B (103220742), NT5C1A (103225054), NT5C2 (103216452), NT5C (103243056), NT5M (103242471), NT5DC4 (103241374); 5'-nucleotidase: NT5E (103240043).
(3) From the substrate of step 1: AMP => Adenosine. AMP + H2O <=> Adenosine + Orthophosphate (R00183, EC 3.1.3.5). Catalysed by 5'-nucleotidase: NT5C1B, NT5C1A, NT5C2, NT5C, NT5M, NT5DC4; 5'-nucleotidase: NT5E.
(4) Adenosine => Inosine. Adenosine + H2O <=> Inosine + Ammonia (R01560, EC 3.5.4.4). Catalysed by adenosine deaminase: ADA (103245568); purine-nucleoside/S-methyl-5'-thioadenosine phosphorylase / adenosine deaminase: LACC1 (103214352); adenosine deaminase CECR1: CECR1 (103222870).
(5) Inosine <=> Hypoxanthine. Inosine + Orthophosphate <=> Hypoxanthine + alpha-D-Ribose 1-phosphate (R01863, EC 2.4.2.1). Catalysed by purine-nucleoside phosphorylase: PNP (103231345); purine-nucleoside/S-methyl-5'-thioadenosine phosphorylase / adenosine deaminase: LACC1.
(6) Hypoxanthine => Xanthine. Hypoxanthine + NAD+ + H2O <=> Xanthine + NADH + H+ (R01768, EC 1.17.1.4). Catalysed by xanthine dehydrogenase/oxidase: XDH (103220539). Alternatively: Hypoxanthine + Oxygen + H2O <=> Xanthine + Hydrogen peroxide (R01769, EC 1.17.3.2). Catalysed by xanthine dehydrogenase/oxidase: XDH.
(7) Xanthine => Urate. Xanthine + NAD+ + H2O <=> Urate + NADH + H+ (R02103, EC 1.17.1.4). Catalysed by xanthine dehydrogenase/oxidase: XDH. Alternatively: Xanthine + H2O + Oxygen <=> Urate + Hydrogen peroxide (R02107, EC 1.17.3.2). Catalysed by xanthine dehydrogenase/oxidase: XDH.

Adenine ribonucleotide biosynthesis, IMP => ADP,ATP (module M00049, complete in this genome):
(1) IMP => N6-(1,2-Dicarboxyethyl)-AMP. GTP + IMP + L-Aspartate <=> GDP + Orthophosphate + N6-(1,2-Dicarboxyethyl)-AMP (R01135, EC 6.3.4.4). Catalysed by adenylosuccinate synthase: ADSS2 (103230890), ADSS1 (103229781).
(2) N6-(1,2-Dicarboxyethyl)-AMP => AMP. N6-(1,2-Dicarboxyethyl)-AMP <=> Fumarate + AMP (R01083, EC 4.3.2.2). Catalysed by adenylosuccinate lyase: ADSL.
(3) AMP <=> ADP. ATP + AMP <=> 2 ADP (R00127, EC 2.7.4.3). Catalysed by adenylate kinase: AK2 (103225169), AK7 (103229649), AK4 (103224675), AK5 (103224582), AK8 (103239715), AK1 (103239822); adenylate kinase: AK6 (103222754); adenylate/nucleoside-diphosphate kinase: AK9 (103240599). Alternatively: Nucleoside triphosphate + AMP <=> NDP + ADP (R00333, EC 2.7.4.10). Catalysed by nucleoside-triphosphate--adenylate kinase: AK3 (103219499).
(4) ADP <=> ATP. ATP + NDP <=> ADP + Nucleoside triphosphate (R00331, EC 2.7.4.6). Catalysed by nucleoside-diphosphate kinase: NME7 (103230625), NME6 (103227579), NME2 (103242911), NME1 (103242912), NME4 (103225399), NME3 (103226217); adenylate/nucleoside-diphosphate kinase: AK9.

Guanine ribonucleotide biosynthesis, IMP => GDP,GTP (module M00050, complete in this genome):
(1) IMP => Xanthosine 5'-phosphate. IMP + NAD+ + H2O <=> Xanthosine 5'-phosphate + NADH + H+ (R01130, EC 1.1.1.205). Catalysed by IMP dehydrogenase: IMPDH1 (103226858), IMPDH2 (103227614).
(2) Xanthosine 5'-phosphate => GMP. ATP + Xanthosine 5'-phosphate + Ammonia <=> AMP + Diphosphate + GMP (R01230, EC 6.3.5.2). Catalysed by GMP synthase (glutamine-hydrolysing): GMPS (103241435). Alternatively: ATP + Xanthosine 5'-phosphate + L-Glutamine + H2O <=> AMP + Diphosphate + GMP + L-Glutamate (R01231, EC 6.3.5.2). Catalysed by GMP synthase (glutamine-hydrolysing): GMPS.
(3) GMP <=> GDP. ATP + GMP <=> ADP + GDP (R00332, EC 2.7.4.8). Catalysed by guanylate kinase: GUK1 (103229963).
(4) GDP <=> GTP. ATP + GDP <=> ADP + GTP (R00330, EC 2.7.4.6). Catalysed by nucleoside-diphosphate kinase: NME7, NME6, NME2, NME1, NME4, NME3; adenylate/nucleoside-diphosphate kinase: AK9.

Guanine ribonucleotide degradation, GMP => Urate (module M00959, complete in this genome):
(1) GMP => Guanosine. GMP + H2O <=> Guanosine + Orthophosphate (R01227, EC 3.1.3.5). Catalysed by 5'-nucleotidase: NT5C1B, NT5C1A, NT5C2, NT5C, NT5M, NT5DC4; 5'-nucleotidase: NT5E.
(2) Guanosine <=> Guanine. Guanosine + Orthophosphate <=> Guanine + alpha-D-Ribose 1-phosphate (R02147, EC 2.4.2.1). Catalysed by purine-nucleoside phosphorylase: PNP; purine-nucleoside/S-methyl-5'-thioadenosine phosphorylase / adenosine deaminase: LACC1.
(3) Guanine => Xanthine. Guanine + H2O <=> Xanthine + Ammonia (R01676, EC 3.5.4.3). Catalysed by guanine deaminase: GDA (103219578).
(4) Xanthine => Urate. Reaction R02103 (XDH), as in step 7 of module M00958. Alternatively: Reaction R02107 (XDH), as in step 7 of module M00958.

Deoxyribonucleotide biosynthesis, ADP/GDP/CDP/UDP => dATP/dGTP/dCTP/dUTP (module M00053, complete in this genome):
(1) ADP => dADP. dADP + Thioredoxin disulfide + H2O <=> Thioredoxin + ADP (R02017, EC 1.17.4.1). Catalysed by ribonucleoside-diphosphate reductase subunit M1: RRM1 (103247970); ribonucleoside-diphosphate reductase subunit M2: RRM2 (103220834), RRM2B (103237238).
(2) dADP <=> dATP. ATP + dADP <=> ADP + dATP (R01137, EC 2.7.4.6). Catalysed by nucleoside-diphosphate kinase: NME7, NME6, NME2, NME1, NME4, NME3; adenylate/nucleoside-diphosphate kinase: AK9.
(3) New starting compound: GDP => dGDP. dGDP + Thioredoxin disulfide + H2O <=> GDP + Thioredoxin (R02019, EC 1.17.4.1). Catalysed by ribonucleoside-diphosphate reductase subunit M1: RRM1; ribonucleoside-diphosphate reductase subunit M2: RRM2, RRM2B.
(4) dGDP <=> dGTP. ATP + dGDP <=> ADP + dGTP (R01857, EC 2.7.4.6). Catalysed by nucleoside-diphosphate kinase: NME7, NME6, NME2, NME1, NME4, NME3; adenylate/nucleoside-diphosphate kinase: AK9.
(5) New starting compound: CDP => dCDP. dCDP + Thioredoxin disulfide + H2O <=> Thioredoxin + CDP (R02024, EC 1.17.4.1). Catalysed by ribonucleoside-diphosphate reductase subunit M1: RRM1; ribonucleoside-diphosphate reductase subunit M2: RRM2, RRM2B.
(6) dCDP => dCTP. ATP + dCDP <=> ADP + dCTP (R02326, EC 2.7.4.6). Catalysed by nucleoside-diphosphate kinase: NME7, NME6, NME2, NME1, NME4, NME3; adenylate/nucleoside-diphosphate kinase: AK9.
(7) New starting compound: UDP => dUDP. dUDP + Thioredoxin disulfide + H2O <=> Thioredoxin + UDP (R02018, EC 1.17.4.1). Catalysed by ribonucleoside-diphosphate reductase subunit M1: RRM1; ribonucleoside-diphosphate reductase subunit M2: RRM2, RRM2B.
(8) dUDP => dUTP. ATP + dUDP <=> ADP + dUTP (R02331, EC 2.7.4.6). Catalysed by nucleoside-diphosphate kinase: NME7, NME6, NME2, NME1, NME4, NME3; adenylate/nucleoside-diphosphate kinase: AK9.

Purine degradation, xanthine => urea (module M00546, partly present):
(1) Xanthine => Urate. Reaction R02103 (XDH), as in step 7 of module M00958. Alternatively: Reaction R02107 (XDH), as in step 7 of module M00958.
(2) Urate => 5-Hydroxyisourate. Urate + Oxygen + H2O <=> 5-Hydroxyisourate + Hydrogen peroxide (R02106, EC 1.7.3.3). Catalysed by urate oxidase: 103224536.
(3) 5-Hydroxyisourate => 5-Hydroxy-2-oxo-4-ureido-2,5-dihydro-1H-imidazole-5-carboxylate. 5-Hydroxyisourate + H2O <=> 5-Hydroxy-2-oxo-4-ureido-2,5-dihydro-1H-imidazole-5-carboxylate (R06601, EC 3.5.2.17). Catalysed by 5-hydroxyisourate hydrolase: 103233504.
(4) 5-Hydroxy-2-oxo-4-ureido-2,5-dihydro-1H-imidazole-5-carboxylate => (S)-Allantoin. 5-Hydroxy-2-oxo-4-ureido-2,5-dihydro-1H-imidazole-5-carboxylate <=> (S)-Allantoin + CO2 (R06604, EC 4.1.1.97). Catalysed by 2-oxo-4-hydroxy-4-carboxy-5-ureidoimidazoline decarboxylase: URAD (103249068).
(5) (S)-Allantoin <=> Allantoate. Reaction R02425. No gene is listed for this step.
(6) Allantoate <=> Urea. Allantoate + H2O <=> (S)-Ureidoglycolate + Urea (R02422, EC 3.5.3.4). Catalysed by allantoicase: ALLC (103220910).

Further reactions:
- D-Ribose 5-phosphate => 5-Phospho-alpha-D-ribose 1-diphosphate. ATP + D-Ribose 5-phosphate <=> AMP + 5-Phospho-alpha-D-ribose 1-diphosphate (R01049, EC 2.7.6.1). Catalysed by ribose-phosphate pyrophosphokinase: PRPS1L1 (103226424), PRPS2 (103231598), PRPS1 (103232458).
- 1-(5'-Phosphoribosyl)-5-amino-4-imidazolecarboxamide <=> 5-Amino-4-imidazolecarboxyamide. 1-(5'-Phosphoribosyl)-5-amino-4-imidazolecarboxamide + Diphosphate <=> 5-Amino-4-imidazolecarboxyamide + 5-Phospho-alpha-D-ribose 1-diphosphate (R04378, EC 2.4.2.7). Catalysed by adenine phosphoribosyltransferase: APRT (103233462).
- Hypoxanthine => IMP. IMP + Diphosphate <=> Hypoxanthine + 5-Phospho-alpha-D-ribose 1-diphosphate (R01132, EC 2.4.2.8). Catalysed by hypoxanthine phosphoribosyltransferase: HPRT1 (103232590).
- Adenine <=> Deoxyadenosine. Deoxyadenosine + Orthophosphate <=> Adenine + 2-Deoxy-D-ribose 1-phosphate (R02557, EC 2.4.2.1). Catalysed by purine-nucleoside phosphorylase: PNP.
- Deoxyadenosine => dAMP. ATP + Deoxyadenosine <=> ADP + dAMP (R02089, EC 2.7.1.76). Catalysed by deoxycitidine/deoxyadenosine/deoxyguanosine kinase: DCK (103235762).
- dAMP <=> dADP. ATP + dAMP <=> ADP + dADP (R01547, EC 2.7.4.3). Catalysed by adenylate kinase: AK2, AK7, AK4, AK5, AK8, AK1; adenylate kinase: AK6; adenylate/nucleoside-diphosphate kinase: AK9.
- dAMP <=> Deoxyadenosine. dAMP + H2O <=> Deoxyadenosine + Orthophosphate (R02088, EC 3.1.3.5, 3.1.3.89). Catalysed by 5'-nucleotidase: NT5C1B, NT5C1A, NT5C2, NT5C, NT5M, NT5DC4; 5'-deoxynucleotidase: HDDC2 (103240426); 5'-nucleotidase: NT5E.
- Deoxyadenosine => Deoxyinosine. Deoxyadenosine + H2O <=> Deoxyinosine + Ammonia (R02556, EC 3.5.4.4). Catalysed by adenosine deaminase: ADA; adenosine deaminase CECR1: CECR1.
- Deoxyinosine <=> Hypoxanthine. Deoxyinosine + Orthophosphate <=> Hypoxanthine + 2-Deoxy-D-ribose 1-phosphate (R02748, EC 2.4.2.1). Catalysed by purine-nucleoside phosphorylase: PNP.
- Adenine => 8-Hydroxyadenine. Adenine + NAD+ + H2O <=> 8-Hydroxyadenine + NADH + H+ (R12987, EC 1.17.1.4). Catalysed by xanthine dehydrogenase/oxidase: XDH.
- 8-Hydroxyadenine => 2,8-Dihydroxyadenine. 8-Hydroxyadenine + NAD+ + H2O <=> 2,8-Dihydroxyadenine + NADH + H+ (R12988, EC 1.17.1.4). Catalysed by xanthine dehydrogenase/oxidase: XDH.
- 8-Hydroxyadenine => 2,8-Dihydroxyadenine. 8-Hydroxyadenine + H2O + Oxygen <=> 2,8-Dihydroxyadenine + Hydrogen peroxide (R12990, EC 1.17.3.2). Catalysed by xanthine dehydrogenase/oxidase: XDH.
- Adenine => 8-Hydroxyadenine. Adenine + H2O + Oxygen <=> 8-Hydroxyadenine + Hydrogen peroxide (R12989, EC 1.17.3.2). Catalysed by xanthine dehydrogenase/oxidase: XDH.
- AMP <=> Adenine. AMP + Diphosphate <=> Adenine + 5-Phospho-alpha-D-ribose 1-diphosphate (R00190, EC 2.4.2.7). Catalysed by adenine phosphoribosyltransferase: APRT.
- Adenosine <=> AMP. ATP + Adenosine <=> ADP + AMP (R00185, EC 2.7.1.20). Catalysed by adenosine kinase: ADK (103215977).
- Adenosine <=> Adenine. Adenosine + Orthophosphate <=> Adenine + alpha-D-Ribose 1-phosphate (R01561, EC 2.4.2.1). Catalysed by purine-nucleoside phosphorylase: PNP; purine-nucleoside/S-methyl-5'-thioadenosine phosphorylase / adenosine deaminase: LACC1.
- Xanthine => Xanthosine 5'-phosphate. Xanthosine 5'-phosphate + Diphosphate <=> Xanthine + 5-Phospho-alpha-D-ribose 1-diphosphate (R02142, EC 2.4.2.8). Catalysed by hypoxanthine phosphoribosyltransferase: HPRT1.
- Xanthosine 5'-phosphate => Xanthosine. Xanthosine 5'-phosphate + H2O <=> Xanthosine + Orthophosphate (R02719, EC 3.1.3.5). Catalysed by 5'-nucleotidase: NT5C1B, NT5C1A, NT5C2, NT5C, NT5M, NT5DC4; 5'-nucleotidase: NT5E.
- Xanthosine <=> Xanthine. Xanthosine + Orthophosphate <=> Xanthine + alpha-D-Ribose 1-phosphate (R02297, EC 2.4.2.1). Catalysed by purine-nucleoside phosphorylase: PNP.
- ADP => AMP. ADP + H2O <=> AMP + Orthophosphate (R00122, EC 3.6.1.5). Catalysed by apyrase: ENTPD1 (103216314), ENTPD3 (103227435), ENTPD8 (103239556).
- P1,P4-Bis(5'-adenosyl)tetraphosphate => ATP. P1,P4-Bis(5'-adenosyl)tetraphosphate + H2O <=> ATP + AMP (R00184, EC 3.6.1.17). Catalysed by bis(5'-nucleosidyl)-tetraphosphatase: NUDT2 (103219273).
- ATP => ADP. ATP + H2O <=> ADP + Orthophosphate (R00086, EC 3.6.1.15, 3.6.1.5, 3.6.1.-). Catalysed by adenosinetriphosphatase: ENTPD2 (103239586); apyrase: ENTPD1, ENTPD3, ENTPD8; nucleoside-triphosphatase: NTPCR (103230767).
- ATP => AMP. ATP + H2O <=> AMP + Diphosphate (R00087, EC 3.6.1.9). Catalysed by ectonucleotide pyrophosphatase/phosphodiesterase family member 1/3: ENPP1 (103240372), ENPP3 (103240374).
- ATP => 3',5'-Cyclic AMP. ATP <=> 3',5'-Cyclic AMP + Diphosphate (R00089, EC 4.6.1.1). Catalysed by adenylate cyclase 1: ADCY1 (103226115); adenylate cyclase 2: ADCY2 (103214981); adenylate cyclase 3: ADCY3 (103220665); adenylate cyclase 4: ADCY4 (103228726); adenylate cyclase 5: ADCY5 (103228169); adenylate cyclase 6: ADCY6 (103238242); adenylate cyclase 7: ADCY7 (103232667); adenylate cyclase 8: ADCY8 (103237447); adenylate cyclase 9: ADCY9 (103227576); adenylate cyclase 10: 103221530, ADCY10 (103230649).
- 3',5'-Cyclic AMP => AMP. 3',5'-Cyclic AMP + H2O <=> AMP (R00191, EC 3.1.4.17, 3.1.4.53). Catalysed by cAMP-specific phosphodiesterase 4: PDE4D (103221883), PDE4C (103234171), PDE4A (103234361), PDE4B (103224666); cGMP-inhibited 3',5'-cyclic phosphodiesterase B: PDE3B (103239798); dual 3',5'-cyclic-AMP and -GMP phosphodiesterase 11: PDE11A (103217403); calcium/calmodulin-dependent 3',5'-cyclic nucleotide phosphodiesterase: PDE1C (103226260), PDE1B (103238444), PDE1A (103217462); cGMP-dependent 3',5'-cyclic phosphodiesterase: PDE2A (103248002); high affinity cAMP-specific 3',5'-cyclic phosphodiesterase 7: PDE7A (103236892), PDE7B (103240324); high affinity cAMP-specific and IBMX-insensitive 3',5'-cyclic phosphodiesterase 8: PDE8B (103223403), PDE8A (103231102); cAMP and cAMP-inhibited cGMP 3',5'-cyclic phosphodiesterase 10: PDE10A (103240896); cGMP-inhibited 3',5'-cyclic phosphodiesterase A: PDE3A (103218726).
- GMP => IMP. IMP + Ammonia + NADP+ <=> GMP + NADPH + H+ (R01134, EC 1.7.1.7). Catalysed by GMP reductase: GMPR (103222122), GMPR2 (103228719).
- Guanine => GMP. GMP + Diphosphate <=> Guanine + 5-Phospho-alpha-D-ribose 1-diphosphate (R01229, EC 2.4.2.8). Catalysed by hypoxanthine phosphoribosyltransferase: HPRT1.
- GDP => GMP. GDP + H2O <=> GMP + Orthophosphate (R00328, EC 3.6.1.5, 3.6.1.6). Catalysed by apyrase: ENTPD1, ENTPD3, ENTPD8; ectonucleoside triphosphate diphosphohydrolase 5/6: ENTPD6 (103247059), ENTPD5 (103229320); soluble calcium-activated nucleotidase 1: CANT1 (103243671); ectonucleoside triphosphate diphosphohydrolase 4: ENTPD4 (103215479).
- dGTP => dGMP. dGTP + H2O <=> dGMP + Diphosphate (R01855, EC 3.6.1.-). Catalysed by XTP/dITP diphosphohydrolase: ITPA (103247209).
- dGMP <=> Deoxyguanosine. dGMP + H2O <=> Deoxyguanosine + Orthophosphate (R01968, EC 3.1.3.5, 3.1.3.89). Catalysed by 5'-nucleotidase: NT5C1B, NT5C1A, NT5C2, NT5C, NT5M, NT5DC4; 5'-deoxynucleotidase: HDDC2; 5'-nucleotidase: NT5E.
- Deoxyguanosine <=> dGMP. ATP + Deoxyguanosine <=> ADP + dGMP (R01967, EC 2.7.1.113). Catalysed by deoxycitidine/deoxyadenosine/deoxyguanosine kinase: DCK; deoxyguanosine kinase: DGUOK (103220044).
- dGMP <=> dGDP. ATP + dGMP <=> ADP + dGDP (R02090, EC 2.7.4.8). Catalysed by guanylate kinase: GUK1.
- N6-Succino-2-amino-2'-deoxyadenylate => dZMP. N6-Succino-2-amino-2'-deoxyadenylate <=> dZMP + Fumarate (R12851, EC 4.3.2.2). Catalysed by adenylosuccinate lyase: ADSL.
- dZMP => dZDP. dZMP + ATP <=> dZDP + ADP (R12852, EC 2.7.4.8). Catalysed by guanylate kinase: GUK1.
- dZDP => dZTP. dZDP + ATP <=> dZTP + ADP (R12853, EC 2.7.4.6). Catalysed by nucleoside-diphosphate kinase: NME7, NME6, NME2, NME1, NME4, NME3.
- Deoxyguanosine <=> Guanine. Deoxyguanosine + Orthophosphate <=> Guanine + 2-Deoxy-D-ribose 1-phosphate (R01969, EC 2.4.2.1). Catalysed by purine-nucleoside phosphorylase: PNP.
- GTP => GDP. GTP + H2O <=> GDP + Orthophosphate (R00335, EC 3.6.1.5). Catalysed by apyrase: ENTPD1, ENTPD3, ENTPD8.
- GTP => GMP. GTP + H2O <=> GMP + Diphosphate (R00426, EC 3.6.1.9). Catalysed by ectonucleotide pyrophosphatase/phosphodiesterase family member 1/3: ENPP1, ENPP3.
- Guanosine 3'-diphosphate 5'-triphosphate <=> Guanosine 3',5'-bis(diphosphate). Guanosine 3'-diphosphate 5'-triphosphate + H2O <=> Guanosine 3',5'-bis(diphosphate) + Orthophosphate (R03409, EC 3.6.1.11). Catalysed by exopolyphosphatase: PRUNE1 (103247214).
- Guanosine 3',5'-bis(diphosphate) <=> GDP. Guanosine 3',5'-bis(diphosphate) + H2O <=> GDP + Diphosphate (R00336, EC 3.1.7.2). Catalysed by guanosine-3',5'-bis(diphosphate) 3'-pyrophosphohydrolase: HDDC3 (103231178).
- GTP => 3',5'-Cyclic GMP. GTP <=> 3',5'-Cyclic GMP + Diphosphate (R00434, EC 4.6.1.1, 4.6.1.2). Catalysed by adenylate cyclase 1: ADCY1; adenylate cyclase 2: ADCY2; adenylate cyclase 3: ADCY3; adenylate cyclase 4: ADCY4; adenylate cyclase 5: ADCY5; adenylate cyclase 6: ADCY6; adenylate cyclase 7: ADCY7; adenylate cyclase 8: ADCY8; adenylate cyclase 9: ADCY9; adenylate cyclase 10: 103221530, ADCY10; guanylate cyclase soluble subunit alpha: GUCY1A1 (103236428), GUCY1A2 (103248387); guanylate cyclase soluble subunit beta: GUCY1B1 (103236429), 103214549; heat-stable enterotoxin receptor: GUCY2C (103218671); guanylate cyclase 2D/E: GUCY2D (103242335); guanylate cyclase 2F: GUCY2F (103232475); atrial natriuretic peptide receptor 1: NPR1 (103223952); atrial natriuretic peptide receptor 2: NPR2 (103219213).
- 3',5'-Cyclic GMP => GMP. 3',5'-Cyclic GMP + H2O <=> GMP (R01234, EC 3.1.4.17, 3.1.4.35). Catalysed by rod cGMP-specific 3',5'-cyclic phosphodiesterase subunit alpha: PDE6A (103244784); cGMP-inhibited 3',5'-cyclic phosphodiesterase B: PDE3B; dual 3',5'-cyclic-AMP and -GMP phosphodiesterase 11: PDE11A; calcium/calmodulin-dependent 3',5'-cyclic nucleotide phosphodiesterase: PDE1C, PDE1B, PDE1A; rod cGMP-specific 3',5'-cyclic phosphodiesterase subunit beta: PDE6B (103246519); cone cGMP-specific 3',5'-cyclic phosphodiesterase subunit alpha': PDE6C (103216282); retinal rod rhodopsin-sensitive cGMP 3',5'-cyclic phosphodiesterase subunit delta: PDE6D (103218067); retinal rod rhodopsin-sensitive cGMP 3',5'-cyclic phosphodiesterase subunit gamma: PDE6G (103243725); retinal cone rhodopsin-sensitive cGMP 3',5'-cyclic phosphodiesterase subunit gamma: PDE6H (103218686); high affinity cGMP-specific 3',5'-cyclic phosphodiesterase 9: PDE9A (103219444); cGMP-specific 3',5'-cyclic phosphodiesterase: PDE5A (103236177); cGMP-dependent 3',5'-cyclic phosphodiesterase: PDE2A; cAMP and cAMP-inhibited cGMP 3',5'-cyclic phosphodiesterase 10: PDE10A; cGMP-inhibited 3',5'-cyclic phosphodiesterase A: PDE3A.
- GTP => P1,P4-Bis(5'-guanosyl) tetraphosphate. P1,P4-Bis(5'-guanosyl) tetraphosphate + H2O <=> GTP + GMP (R01232, EC 3.6.1.17). Catalysed by bis(5'-nucleosidyl)-tetraphosphatase: NUDT2.
- P1,P3-Bis(5'-adenosyl) triphosphate => ADP. P1,P3-Bis(5'-adenosyl) triphosphate + H2O <=> ADP + AMP (R00187, EC 3.6.1.29). Catalysed by bis(5'-adenosyl)-triphosphatase: FHIT (103227823); ectonucleotide pyrophosphatase/phosphodiesterase family member 4: ENPP4 (103221421).
- ITP => IDP. ITP + H2O <=> IDP + Orthophosphate (R00719, EC 3.6.1.5). Catalysed by apyrase: ENTPD1, ENTPD3, ENTPD8.
- IDP <=> ITP. ATP + IDP <=> ADP + ITP (R00722, EC 2.7.4.6). Catalysed by nucleoside-diphosphate kinase: NME7, NME6, NME2, NME1, NME4, NME3; adenylate/nucleoside-diphosphate kinase: AK9.
- ITP => IMP. ITP + H2O <=> IMP + Diphosphate (R00720, EC 3.6.1.66). Catalysed by XTP/dITP diphosphohydrolase: ITPA.
- IDP => IMP. IDP + H2O <=> IMP + Orthophosphate (R00961, EC 3.6.1.5, 3.6.1.6, 3.6.1.64). Catalysed by apyrase: ENTPD1, ENTPD3, ENTPD8; ectonucleoside triphosphate diphosphohydrolase 5/6: ENTPD6, ENTPD5; soluble calcium-activated nucleotidase 1: CANT1; ectonucleoside triphosphate diphosphohydrolase 4: ENTPD4; U8 snoRNA-decapping enzyme: 103241683.
- ADP-ribose => D-Ribose 5-phosphate. ADP-ribose + H2O <=> AMP + D-Ribose 5-phosphate (R01054, EC 3.6.1.13, 3.6.1.53). Catalysed by manganese-dependent ADP-ribose/CDP-alcohol diphosphatase: ADPRM (103242388); ADP-ribose diphosphatase / 8-oxo-dGDP phosphatase / ADP-D-ribose pyrophosphorylase: NUDT5 (103237893); ADP-ribose diphosphatase: NUDT9 (103235934).
- alpha-D-Ribose 1-phosphate <=> D-Ribose 5-phosphate (R01057, EC 5.4.2.2, 5.4.2.7). Catalysed by phosphoglucomutase: PGM1 (103224690); phosphoglucomutase / phosphopentomutase: PGM2 (103246223).
- P1,P4-Bis(5'-xanthosyl) tetraphosphate => XTP. P1,P4-Bis(5'-xanthosyl) tetraphosphate + H2O <=> XTP + Xanthosine 5'-phosphate (R02805, EC 3.6.1.17). Catalysed by bis(5'-nucleosidyl)-tetraphosphatase: NUDT2.
- XTP => Xanthosine 5'-phosphate. XTP + H2O <=> Xanthosine 5'-phosphate + Diphosphate (R02720, EC 3.6.1.66). Catalysed by XTP/dITP diphosphohydrolase: ITPA.
- dIDP <=> dITP. ATP + dIDP <=> ADP + dITP (R03530, EC 2.7.4.6). Catalysed by nucleoside-diphosphate kinase: NME7, NME6, NME2, NME1, NME4, NME3; adenylate/nucleoside-diphosphate kinase: AK9.
- dITP => 2'-Deoxyinosine 5'-phosphate. dITP + H2O <=> 2'-Deoxyinosine 5'-phosphate + Diphosphate (R03531, EC 3.6.1.66). Catalysed by XTP/dITP diphosphohydrolase: ITPA.
- dIDP => 2'-Deoxyinosine 5'-phosphate. dIDP + H2O <=> 2'-Deoxyinosine 5'-phosphate + Orthophosphate (R10235, EC 3.6.1.64). Catalysed by U8 snoRNA-decapping enzyme: 103241683.
- Sulfate => Adenylyl sulfate. ATP + Sulfate <=> Diphosphate + Adenylyl sulfate (R00529, EC 2.7.7.4). Catalysed by 3'-phosphoadenosine 5'-phosphosulfate synthase: PAPSS1 (103236083), PAPSS2 (103216205).
- Adenylyl sulfate => 3'-Phosphoadenylyl sulfate. ATP + Adenylyl sulfate <=> ADP + 3'-Phosphoadenylyl sulfate (R00509, EC 2.7.1.25). Catalysed by 3'-phosphoadenosine 5'-phosphosulfate synthase: PAPSS1, PAPSS2.

Modules complete in this genome:
- De novo purine biosynthesis, PRPP + glutamine => IMP (M00048)
- Adenine ribonucleotide biosynthesis, IMP => ADP,ATP (M00049)
- Guanine ribonucleotide biosynthesis, IMP => GDP,GTP (M00050)
- Deoxyribonucleotide biosynthesis, ADP/GDP/CDP/UDP => dATP/dGTP/dCTP/dUTP (M00053)
- PRPP biosynthesis, ribose-5P => PRPP (M00005)
- Guanine ribonucleotide degradation, GMP => Urate (M00959)
- Adenine ribonucleotide degradation, AMP => Urate (M00958)
